# RNA processing > RNA modification > mRNA methylation > N6-methyladenosine methylation reading

Organism: Triticum turgidum
Source: MapMan bin assignment (PLAZA 5.0)

RNA processing > RNA modification > mRNA methylation > N6-methyladenosine methylation reading > methylation reader (ECT) (24):
TRITD1Av1G010520 TRITD1Av1G043630 TRITD1Bv1G014150 TRITD1Bv1G054720 TRITD2Av1G002680 TRITD2Bv1G003150 TRITD3Av1G118640 TRITD3Av1G178230 TRITD3Bv1G116070 TRITD3Bv1G157240 TRITD4Av1G010530 TRITD4Av1G063440 TRITD4Bv1G112420 TRITD4Bv1G163000 TRITD5Av1G203460 TRITD5Av1G216810 TRITD5Av1G216820 TRITD5Bv1G199110 TRITD5Bv1G213700 TRITD5Bv1G213710 TRITD7Av1G116530 TRITD7Av1G137260 TRITD7Bv1G086920 TRITD7Bv1G093720

Identifier: 16.5.8.2
Parent bin: RNA processing > RNA modification > mRNA methylation
Child terms with annotated genes: RNA processing > RNA modification > mRNA methylation > N6-methyladenosine methylation reading > methylation reader (ECT) (24)
